N(7)-methylguanine-tRNA biosynthesis in Blastocystis sp. ATCC 50177/Nand II

Class: tRNA modification. Proteins placed by automatic annotation (unreviewed entries).

Member: tRNA (guanine(46)-N(7))-methyltransferase (EC 2.1.1.33). Genes: AV274_5364 (A0A196SAG4)
  guanosine(46) in tRNA + S-adenosyl-L-methionine = N(7)-methylguanosine(46) in tRNA + S-adenosyl-L-homocysteine [RHEA:42708]
